Lipid metabolism > glycerolipid biosynthesis > phosphatidate > endoplasmic reticulum phosphatidate biosynthesis
Calamus simplicifolius, MapMan bin assignment (PLAZA 5.0)

Identifier: 5.2.1.2
Parent bin: Lipid metabolism > glycerolipid biosynthesis > phosphatidate
Child terms with annotated genes: Lipid metabolism > glycerolipid biosynthesis > phosphatidate > endoplasmic reticulum phosphatidate biosynthesis > NAD-dependent glycerol-3-phosphate dehydrogenase (5); Lipid metabolism > glycerolipid biosynthesis > phosphatidate > endoplasmic reticulum phosphatidate biosynthesis > glycerol-3-phosphate acyltransferase (GPAT4-8) (2); Lipid metabolism > glycerolipid biosynthesis > phosphatidate > endoplasmic reticulum phosphatidate biosynthesis > glycerol-3-phosphate acyltransferase (GPAT9) (4); Lipid metabolism > glycerolipid biosynthesis > phosphatidate > endoplasmic reticulum phosphatidate biosynthesis > lysophosphatidate acyltransferase (LPAT) (4)

Lipid metabolism > glycerolipid biosynthesis > phosphatidate > endoplasmic reticulum phosphatidate biosynthesis > NAD-dependent glycerol-3-phosphate dehydrogenase (5):
CALSI_Maker00009389, CALSI_Maker00009587, CALSI_Maker00038862, CALSI_Maker00046623, CALSI_Maker00050675

Lipid metabolism > glycerolipid biosynthesis > phosphatidate > endoplasmic reticulum phosphatidate biosynthesis > glycerol-3-phosphate acyltransferase (GPAT4-8) (2):
CALSI_Maker00024886, CALSI_Maker00036688

Lipid metabolism > glycerolipid biosynthesis > phosphatidate > endoplasmic reticulum phosphatidate biosynthesis > glycerol-3-phosphate acyltransferase (GPAT9) (4):
CALSI_Maker00009670, CALSI_Maker00040318, CALSI_Maker00001548, CALSI_Maker00045225

Lipid metabolism > glycerolipid biosynthesis > phosphatidate > endoplasmic reticulum phosphatidate biosynthesis > lysophosphatidate acyltransferase (LPAT) (4):
CALSI_Maker00008598, CALSI_Maker00027162, CALSI_Maker00000350, CALSI_Maker00018337
